MapMan bin: Cell cycle organisation > cytokinesis > phragmoplast microtubule organization
Species: Salvia bowleyana
Database: MapMan bin assignment (PLAZA 5.0)
Identifier: 13.4.3
Parent bin: Cell cycle organisation > cytokinesis
Child terms with annotated genes: Cell cycle organisation > cytokinesis > phragmoplast microtubule organization > microtubule plus-end-tracking protein (EB1) (1); Cell cycle organisation > cytokinesis > phragmoplast microtubule organization > Kinesin-12-regulating protein kinase (TIO) (1); Cell cycle organisation > cytokinesis > phragmoplast microtubule organization > protein kinase (RUK) (2); Cell cycle organisation > cytokinesis > phragmoplast microtubule organization > microtubule-associated protein (MAP65-3) (2); Cell cycle organisation > cytokinesis > phragmoplast microtubule organization > microtubule-associated protein (MAP65-2) (1); Cell cycle organisation > cytokinesis > phragmoplast microtubule organization > phragmoplast integrity regulator (Kinesin-12) (3)

Cell cycle organisation > cytokinesis > phragmoplast microtubule organization > microtubule plus-end-tracking protein (EB1) (1):
- SalBow7G3380

Cell cycle organisation > cytokinesis > phragmoplast microtubule organization > Kinesin-12-regulating protein kinase (TIO) (1):
SalBow6G5501

Cell cycle organisation > cytokinesis > phragmoplast microtubule organization > protein kinase (RUK) (2):
- SalBow5G0241
- SalBow5G5345

Cell cycle organisation > cytokinesis > phragmoplast microtubule organization > microtubule-associated protein (MAP65-3) (2):
- SalBow4G2565
- SalBow4G0586

Cell cycle organisation > cytokinesis > phragmoplast microtubule organization > microtubule-associated protein (MAP65-2) (1):
- SalBow8G3520

Cell cycle organisation > cytokinesis > phragmoplast microtubule organization > phragmoplast integrity regulator (Kinesin-12) (3):
SalBow3G1674 SalBow6G5829 SalBow8G0276
